Secondary metabolism > phenolics > flavonoid biosynthesis > polyketide/acetate pathway > hydroxyacyl-CoA dehydrogenase (HCD)
Avicennia marina, MapMan bin assignment (PLAZA 5.0)

Identifier: 9.2.2.1.2
Parent bin: Secondary metabolism > phenolics > flavonoid biosynthesis > polyketide/acetate pathway

Genes assigned to this bin (1):
- MSTRG.346
